Multi-process regulation > SnRK1-kinase regulatory system > SnRK1 protein kinase complex
Saccharum spontaneum, MapMan bin assignment (PLAZA 5.0)

Identifier: 27.3.1
Parent bin: Multi-process regulation > SnRK1-kinase regulatory system
Child terms with annotated genes: Multi-process regulation > SnRK1-kinase regulatory system > SnRK1 protein kinase complex > catalytic subunit alpha (14); Multi-process regulation > SnRK1-kinase regulatory system > SnRK1 protein kinase complex > regulatory subunit beta (12); Multi-process regulation > SnRK1-kinase regulatory system > SnRK1 protein kinase complex > regulatory subunit gamma (12); Multi-process regulation > SnRK1-kinase regulatory system > SnRK1 protein kinase complex > regulatory subunit betagamma (4)

Multi-process regulation > SnRK1-kinase regulatory system > SnRK1 protein kinase complex > catalytic subunit alpha (14):
- Sspon.01G0039160-3D
- Sspon.03G0007230-2P
- Sspon.01G0039160-2P
- Sspon.01G0039160-2C
- Sspon.03G0007230-3D
- Sspon.03G0007230-1P
- Sspon.07G0003570-1A
- Sspon.03G0007230-2B
- Sspon.07G0003550-1A
- Sspon.03G0007230-1A
- Sspon.01G0039160-1P
- Sspon.07G0003540-1P
- Sspon.03G0007230-3P
- Sspon.07G0003540-1A

Multi-process regulation > SnRK1-kinase regulatory system > SnRK1 protein kinase complex > regulatory subunit beta (12):
Sspon.06G0002090-2B Sspon.01G0058290-1P Sspon.07G0030560-1C Sspon.02G0000730-2C Sspon.02G0000730-1A Sspon.01G0052740-2D Sspon.01G0052740-1C Sspon.06G0002090-3C Sspon.07G0005230-1A Sspon.06G0002090-1A Sspon.07G0030560-2D Sspon.07G0005230-2B

Multi-process regulation > SnRK1-kinase regulatory system > SnRK1 protein kinase complex > regulatory subunit gamma (12):
Sspon.03G0012400-2B, Sspon.05G0013010-4D, Sspon.03G0010600-1P, Sspon.03G0010600-2B, Sspon.03G0000380-1P, Sspon.05G0013010-2B, Sspon.05G0013010-1A, Sspon.05G0013010-3C, Sspon.03G0012400-3C, Sspon.03G0012400-1A, Sspon.03G0000380-2D, Sspon.03G0000380-1A

Multi-process regulation > SnRK1-kinase regulatory system > SnRK1 protein kinase complex > regulatory subunit betagamma (4):
- Sspon.01G0033510-1A
- Sspon.01G0033510-1P
- Sspon.01G0033510-2D
- Sspon.05G0012300-2D
